# Phytohormone action > gibberellin > modification and degradation > gibberellin 2-oxidase (Ga2-Ox)

Organism: Musa acuminata
Source: MapMan bin assignment (PLAZA 5.0)

Genes assigned to this bin (7):
Ma03_g32620, Ma04_g15130, Ma06_g28600, Ma07_g13800, Ma08_g27900, Ma09_g06290, Ma10_g21550

Identifier: 11.6.3.4
Parent bin: Phytohormone action > gibberellin > modification and degradation
